Other types of O-glycan biosynthesis - Corynebacterium gottingense
KEGG pathway cgoi00514
Organism: Corynebacterium gottingense (Prokaryotes > Bacteria > Actinomycetota > Corynebacterium)
Projected from a reference pathway through KEGG orthologs, so not all of it need apply to this organism.
Only part of this genome's gene assignments is listed here.
Class: Metabolism > Glycan biosynthesis and metabolism

O-linked glycosylation is the attachment of monosaccharides to the hydroxyl groups of amino acids, mostly serine and threonine, and is found in eukaryotes, archaea and bacteria. O-glycans exhibit diverse types of modifications where the innermost monosaccharide is N-acetylgalactosamine (map00512), mannose in mammals (map00515), and others (this map) including N-acetylglucosamine, fucose, glucose, galactose, mannose in yeast and arabinose in plants.

Reactions:
- Dolichyl phosphate D-mannose + [Protein]-L-serine <=> Dolichyl phosphate + G13027 (R07620, EC 2.4.1.109). Catalysed by dolichyl-phosphate-mannose-protein mannosyltransferase: pmt (CGOTT_03680).
